# Protein modification > phosphorylation > CMGC protein kinase superfamily > protein kinase (STN)

Organism: Oryza sativa Kitaake
Source: MapMan bin assignment (PLAZA 5.0)

Genes assigned to this bin (2):
- OsKitaake05g207700
- OsKitaake05g251000

Identifier: 18.4.3.8
Parent bin: Protein modification > phosphorylation > CMGC protein kinase superfamily
